Organism: Nitrosomonas europaea ATCC 19718, genome GCF_000009145.1 (Betaproteobacteria); 2 of 4 orthologous groups of one pathway present.

- TamB, Autotransporter translocation and assembly protein TamB (COG2911): ALW85_RS04865 (WP_011111540.1, 1324 aa)
- Hia, Type Vc autotransporter adhesin, Ata/Hia family (COG5295): ALW85_RS14160 (WP_050731240.1, 465 aa)
Not found in this genome: FhaC (COG2831), EstA (COG5571)

Pathway or system: Type V secretion system.
